Amino acid metabolism > biosynthesis > glutamate family > histidine > imidazoleglycerol-phosphate dehydratase
Setaria italica, MapMan bin assignment (PLAZA 5.0)

Identifier: 4.1.1.2.6
Parent bin: Amino acid metabolism > biosynthesis > glutamate family > histidine

Genes assigned to this bin (1):
- Seita.7G238800
